Organism: Rattus norvegicus (translated from human by orthology)
Evidence: text mining, prediction, high-throughput screens or automatic expansion of pathway diagrams; not curated as such by hand

Text-mined or predicted regulation:
- Transcription factors without a cited paper, each regulates transcription of [this gene product]: A6IXY6, Cebpb, Ep300, Foxa1, Jund [ENCODE-distal]; E2f4 [ENCODE-proximal]

Target: Mzt1
Identifier: A0A8I5ZZ71